# RNA degradation - Maylandia zebra (zebra mbuna)
KEGG pathway mze03018
Organism: Maylandia zebra (zebra mbuna) (Eukaryotes > Animals > Fishes > other Teleostei)
Genes are placed on KEGG's reference pathway by orthology. The organism may not use every step.
Class: Genetic Information Processing > Folding, sorting and degradation

Interactions and regulation (reference wiring, genes placed by orthology)
* Key: -> activation, -| inhibition, => induced expression, =| repressed expression, --- binding, -+- dissociation, ..> indirect effect, -/- lost interaction, ... state change.
* pan2 group (pan2, 101465093 [PAN2], 106674601 [PAN2], 112431288 [PAN2]) --- pan3
* pabpc1l group (pabpc1l, pabpc1b, pabpc4, 101481678 [PABPC]) --- btg1/si:dkey-79d12.5/101476055 [TOB]
* pabpc1l group -> pan3 (binding/association)
* pabpc1l group -> cnot7/cnot8

Genes
* pfkma (101466826): ATP-dependent 6-phosphofructokinase, muscle type [K00850; EC 2.7.1.11]
* pfkpa (101472402): ATP-dependent 6-phosphofructokinase, platelet type isoform X3 [K00850; EC 2.7.1.11]
* pfkmb (101482198): ATP-dependent 6-phosphofructokinase, muscle type [K00850; EC 2.7.1.11]
* 101484184: ATP-dependent 6-phosphofructokinase, platelet type isoform X1 [K00850; EC 2.7.1.11]
* pfkla (101487378): ATP-dependent 6-phosphofructokinase, liver type [K00850; EC 2.7.1.11]
* pnpt1 (101486762): polyribonucleotide nucleotidyltransferase 1, mitochondrial [K00962; EC 2.7.7.8]
* parn (101487719): poly(A)-specific ribonuclease PARN [K01148; EC 3.1.13.4]
* 101464960: gamma-enolase [K01689; EC 4.2.1.11]
* eno3 (101466037): beta-enolase [K01689; EC 4.2.1.11]
* eno1a (101474020): enolase isoform X1 [K01689; EC 4.2.1.11]
* eno1b (101475133): alpha-enolase [K01689; EC 4.2.1.11]
* eno2 (101480381): gamma-enolase isoform X1 [K01689; EC 4.2.1.11]
* 101472871: non-canonical poly(A) RNA polymerase PAPD7 [K03514; EC 2.7.7.19]
* tent4a (101475088): non-canonical poly(A) RNA polymerase PAPD7 isoform X1 [K03514; EC 2.7.7.19]
* tent4b (101480725): non-canonical poly(A) RNA polymerase PAPD5 [K03514; EC 2.7.7.19]
* exosc9 (101483125): exosome complex component RRP45 [K03678]
* exosc2 (101475682): exosome complex component RRP4 [K03679]
* hspa9 (101484508): stress-70 protein, mitochondrial [K04043]
* hspd1 (101471832): 60 kDa heat shock protein, mitochondrial [K04077; EC 5.6.1.7]
* exosc1 (101471795): exosome complex component CSL4 [K07573]
* cnot4a (101471418): CCR4-NOT transcription complex subunit 4 [K10643; EC 2.3.2.27]
* exosc4 (101480542): exosome complex component RRP41 [K11600]
* 101465093: PAN2-PAN3 deadenylation complex catalytic subunit PAN2-like [K12571; EC 3.1.13.4]
* pan2 (101465394): PAN2-PAN3 deadenylation complex catalytic subunit PAN2 isoform X1 [K12571; EC 3.1.13.4]
* 106674601: PAN2-PAN3 deadenylation complex catalytic subunit PAN2-like [K12571; EC 3.1.13.4]
* 112431288: PAN2-PAN3 deadenylation complex catalytic subunit PAN2-like [K12571; EC 3.1.13.4]
* pan3 (101479791): PAB-dependent poly(A)-specific ribonuclease subunit 3 [K12572]
* cnot3b (101476588): CCR4-NOT transcription complex subunit 3 [K12580]
* cnot3a (101480146): CCR4-NOT transcription complex subunit 3 [K12580]
* cnot7 (101478719): CCR4-NOT transcription complex subunit 7/8 [K12581]
* cnot8 (101483496): CCR4-NOT transcription complex subunit 7/8 [K12581]
* dcps (101484626): m7GpppX diphosphatase [K12584; EC 3.6.1.59]
* dis3 (101470510): exosome complex exonuclease DIS3/RRP44 [K12585; EC 3.1.13.-]
* exosc8 (101470593): exosome complex component RRP43 [K12586]
* exosc6 (101479853): exosome complex component MTR3 [K12587]
* exosc7 (101477729): exosome complex component RRP42 [K12589]
* exosc5 (101473849): exosome complex component RRP46 [K12590]
* exosc10 (101486329): exosome complex exonuclease RRP6 [K12591; EC 3.1.13.-]
* c1d (101463936): exosome complex protein LRP1 [K12592]
* mphosph6 (101479699): M-phase phosphoprotein 6, animal type [K12593]
* 101469249: zinc finger CCHC domain-containing protein 7 isoform X2 [K12597]
* zcchc7 (101473162): zinc finger CCHC domain-containing protein 7 [K12597]
* 112434431: zinc finger CCHC domain-containing protein 7-like [K12597]
* mtrex (101471175): exosome RNA helicase MTR4 [K12598; EC 5.6.2.6]
* skic2 (101469545): helicase SKI2W [K12599; EC 5.6.2.6]
* skic3 (101484299): superkiller protein 3 [K12600]
* skic8 (101467555): WD repeat-containing protein 61 [K12602]
* cnot6l (101474769): CCR4-NOT transcription complex subunit 6-like [K12603; EC 3.1.13.4]
* cnot6a (101479043): CCR4-NOT transcription complex subunit 6 [K12603; EC 3.1.13.4]
* cnot1 (101486947): CCR4-NOT transcription complex subunit 1 [K12604]
* cnot2 (101469537): CCR4-NOT transcription complex subunit 2 [K12605]
* 101473755: CCR4-NOT transcription complex subunit 2 [K12605]
* cnot9 (101485001): CCR4-NOT transcription complex subunit 9 [K12606]
* cnot10 (101473011): CCR4-NOT transcription complex subunit 10 [K12607]
* dcp1a (101476332): mRNA-decapping enzyme 1A isoform X1 [K12610; EC 3.-.-.-]
* dcp1b (101472220): mRNA-decapping enzyme 1B [K12611; EC 3.-.-.-]
* dcp2 (101475888): m7GpppN-mRNA hydrolase isoform X1 [K12613; EC 3.6.1.62]
* 101472794: probable ATP-dependent RNA helicase ddx6 [K12614; EC 5.6.2.7]
* ddx6 (101481385): probable ATP-dependent RNA helicase DDX6 [K12614; EC 5.6.2.7]
* ddx61 (101488107): probable ATP-dependent RNA helicase ddx6 [K12614; EC 5.6.2.7]
* edc3 (101464639): enhancer of mRNA-decapping protein 3 [K12615]
* edc3 (101482086): enhancer of mRNA-decapping protein 3 [K12615]
* edc4 (101484455): enhancer of mRNA-decapping protein 4 [K12616]
* patl1 (101472858): DNA topoisomerase 2-associated protein PAT1 [K12617]
* xrn1 (101463778): 5'-3' exoribonuclease 1 isoform X1 [K12618; EC 3.1.13.-]
* xrn2 (101473736): 5'-3' exoribonuclease 2 [K12619; EC 3.1.13.-]
* lsm1 (101467747): U6 snRNA-associated Sm-like protein LSm1 [K12620]
* lsm2 (101485074): U6 snRNA-associated Sm-like protein LSm2 [K12621]
* lsm3 (101485712): U6 snRNA-associated Sm-like protein LSm3 [K12622]
* lsm4 (101482859): U6 snRNA-associated Sm-like protein LSm4 [K12623]
* lsm5 (101472731): U6 snRNA-associated Sm-like protein LSm5 [K12624]
* lsm6 (101468869): U6 snRNA-associated Sm-like protein LSm6 [K12625]
* lsm7 (101472407): U6 snRNA-associated Sm-like protein LSm7 [K12626]
* lsm8 (101472600): LSM8 homolog, U6 small nuclear RNA associated [K12627]
* pabpc1l (101469158): polyadenylate-binding protein [K13126]
* pabpc1b (101471655): polyadenylate-binding protein [K13126]
* pabpc4 (101472096): polyadenylate-binding protein 4 [K13126]
* 101481678: polyadenylate-binding protein [K13126]
* dhx36 (101464661): ATP-dependent RNA helicase DHX36 [K14442; EC 5.6.2.6]
* si:dkey-79d12.5 (101465039): protein BTG3 [K14443]
* btg1 (101466325): protein BTG1 [K14443]
* 101476055: protein Tob1 [K14443]
* zgc:103759 (101466673): U8 snoRNA-decapping enzyme [K16855; EC 3.6.1.62, 3.6.1.64]
* 112429957: DIS3-like exonuclease 1 [K18681; EC 3.1.13.-]
